# RNA biosynthesis > transcriptional regulation > transcriptional repression > transcriptional co-repressor (ECAP)

Organism: Arabidopsis thaliana
Source: MapMan bin assignment (PLAZA 5.0)

Genes assigned to this bin (2):
- AT2G42370 (uncharacterized protein)
- AT3G58110 (uncharacterized protein)

Identifier: 15.5.51.2
Parent bin: RNA biosynthesis > transcriptional regulation > transcriptional repression
